# ABC transporters - Streptococcus anginosus SA1
KEGG pathway sans02010
Organism: Streptococcus anginosus SA1 (Prokaryotes > Bacteria > Bacilli > Streptococcus)
Derived from the reference map by orthology, which does not show that the pathway is active here.
Class: Environmental Information Processing > Membrane transport

[Interactions and regulation (reference wiring, genes placed by orthology)]
Orthophosphate is linked to the complex of DK43_04525 [pstB]/DK43_04530 [pstB] + DK43_04520 [pstA] + DK43_04515 [pstC] + DK43_04510 [pstS] (relation type not given).
L-Glutamine is linked to the complex of DK43_06225 [glnQ] + DK43_06220 [glnH] (relation type not given).
Spermidine/Putrescine is linked to the complex of DK43_06430 [potA] + DK43_06425 [potB] + DK43_06420 [potC] + DK43_06415 [potD] (relation type not given).
L-Cystine is linked to the complex of DK43_08310 [tcyC] + DK43_08315 [tcyB] + DK43_02475 [tcyA] (relation type not given).
Maltose/Maltodextrin is linked to DK43_01965 [msmX] (relation type not given).
Betaine/Choline/L-Proline is linked to the complex of DK43_03350 [opuA] + DK43_03345 [opuC] (relation type not given).
Galactose oligosaccharide/Cyclomaltodextrin/Maltodextrin is linked to the complex of DK43_01965 [msmX] + DK43_00510 [ganQ] + DK43_00515 [ganP] + DK43_00520 [cycB] (relation type not given).
L-Lysine is linked to the complex of DK43_08375 [lysY] + DK43_08370 [lysX1] (relation type not given).
L-Valine/L-Leucine/L-Isoleucine is linked to the complex of DK43_07805 [livF] + DK43_07810 [livG] + DK43_07815 [livM] + DK43_07820 [livH] + DK43_07825 [livK] (relation type not given).
Bacitracin is linked to the complex of DK43_07660 [braD]/DK43_07695 [braD] + DK43_07655 [braE]/DK43_07690 [braE] (relation type not given).
Melibiose/Raffinose/Isomaltotriose is linked to DK43_01965 [msmX] (relation type not given).
Mannitol/D-Sorbitol is linked to DK43_01965 [msmX] (relation type not given).
D-Methionine is linked to the complex of DK43_02490 [metN] + DK43_02495 [metI] + DK43_02480 [metQ] (relation type not given).
Sucrose/Maltose/alpha,alpha-Trehalose is linked to DK43_01965 [msmX] (relation type not given).
Oligopeptide is linked to the complex of DK43_02215 [oppF] + DK43_02210 [oppD] + DK43_02205 [oppC] + DK43_02200 [oppB] + DK43_02190 [oppA]/DK43_02195 [oppA] (relation type not given).
Cellobiose is linked to DK43_01965 [msmX] (relation type not given).
alpha-1,5-L-Arabinobiose/alpha-1,5-L-Arabinotriose/alpha-1,5-L-Arabinotetraose is linked to DK43_01965 [msmX] (relation type not given).
Chitobiose is linked to DK43_01965 [msmX] (relation type not given).
D-Glucose/D-Mannose is linked to DK43_01965 [msmX] (relation type not given).
Adenosine/Inosine/Uridine is linked to the complex of DK43_05205 [bmpA] + DK43_05220 [nupC] + DK43_05210 [nupA] + DK43_05215 [nupB] (relation type not given).
Zinc cation is linked to the complex of DK43_09535 [znuC] + DK43_09530 [znuB] + DK43_04955 [znuA]/DK43_09525 [znuA] (relation type not given).
Manganese/Zinc cation is linked to the complex of DK43_08815 [psaB] + DK43_08820 [psaC] + DK43_08825 [psaA] (relation type not given).
AI-2/D-Ribose/D-Xylose is linked to DK43_08960 [rbsB] (relation type not given).
Biotin is linked to DK43_04310 [bioY] (relation type not given).
Biotin is linked to the complex of DK43_00225 [ecfT]/DK43_01635 [ecfT]/DK43_02630 [ecfT] + cbiO + DK43_04310 [bioY] (relation type not given).

[Genes]
DK43_06415: spermidine/putrescine ABC transporter substrate-binding protein [K11069]
DK43_06420: spermidine/purescine ABC transporter permease [K11070]
DK43_06425: spermidine/putrescine ABC transporter permease [K11071]
DK43_06430: spermidine/putrescine ABC transporter ATP-binding protein [K11072; EC 7.6.2.11]
DK43_03345: glycine/betaine ABC transporter substrate-binding protein [K05845, K05846]
DK43_03350: glycine/betaine ABC transporter ATP-binding protein [K05847; EC 7.6.2.9]
DK43_01965: sugar ABC transporter ATP-binding protein [K10112; EC 7.5.2.-]
DK43_00520: sugar ABC transporter substrate-binding protein [K15770]
DK43_00515: sugar ABC transporter permease [K15771]
DK43_00510: sugar ABC transporter permease [K15772]
DK43_05205: membrane protein [K07335]
DK43_05215: branched-chain amino acid ABC transporter permease [K23535]
DK43_05220: sugar ABC transporter permease [K23536]
DK43_05210: heme ABC transporter ATP-binding protein [K23537]
DK43_08960: GntR family transcriptional regulator [K10439]
DK43_04510: phosphate-binding protein [K02040]
DK43_04515: phosphate ABC transporter permease [K02037]
DK43_04520: phosphate ABC transporter permease [K02038]
DK43_04525: phosphate ABC transporter ATP-binding protein [K02036; EC 7.3.2.1]
DK43_04530: phosphate ABC transporter ATP-binding protein [K02036; EC 7.3.2.1]
DK43_06220: amino acid ABC transporter permease [K10036, K10037]
DK43_06225: peptide ABC transporter ATP-binding protein [K10038; EC 7.4.2.1]
DK43_02475: amino acid ABC transporter substrate-binding protein [K02424]
DK43_08315: amino acid ABC transporter permease [K10009]
DK43_08310: amino acid ABC transporter ATP-binding protein [K10010; EC 7.4.2.1]
DK43_08370: glutamine ABC transporter substrate-binding protein [K17073]
DK43_08375: ABC transporter [K17076]
DK43_07825: branched-chain amino acid ABC transporter substrate-binding protein [K01999]
DK43_07820: ABC transporter permease [K01997]
DK43_07815: branched-chain amino acid ABC transporter permease [K01998]
DK43_07810: branched-chain amino acid ABC transporter ATP-binding protein [K01995]
DK43_07805: amino acid ABC transporter ATPase [K01996]
DK43_02480: O-sialoglycoprotein endopeptidase [K02073]
DK43_02495: methionine ABC transporter permease [K02072]
DK43_02490: methionine ABC transporter ATP-binding protein [K02071]
DK43_02190: peptide ABC transporter ATP-binding protein [K15580]
DK43_02195: peptide ABC transporter ATP-binding protein [K15580]
DK43_02200: peptide ABC transporter permease [K15581]
DK43_02205: peptide ABC transporter permease [K15582]
DK43_02210: hypothetical protein [K15583]
DK43_02215: peptide ABC transporter ATP-binding protein [K10823]
DK43_04955: adhesion protein [K09815]
DK43_09525: zinc-binding protein [K09815]
DK43_09530: zinc ABC transporter permease [K09816]
DK43_09535: zinc ABC transporter ATP-binding protein [K09817; EC 7.2.2.20]
DK43_08825: manganese ABC transporter substrate-binding protein [K19971]
DK43_08820: manganese ABC transporter substrate-binding protein [K19972]
DK43_08815: manganese ABC transporter ATP-binding protein [K10830; EC 7.2.2.5]
DK43_04310: biotin synthase [K03523]
DK43_00225: cobalt ABC transporter permease [K16785]
DK43_01635: cobalt transporter [K16785]
DK43_02630: cobalt ABC transporter permease [K16785]
cbiO (DK43_00215): cobalt transporter ATP-binding subunit [K16786; EC 7.-.-.-]
cbiO (DK43_00220): cobalt transporter ATP-binding subunit [K16787; EC 7.-.-.-]
DK43_07680: multidrug ABC transporter permease [K11051]
DK43_07685: ABC transporter ATP-binding protein [K11050]
DK43_01910: bacteriocin [K20460]
DK43_01915: hypothetical protein [K20461]
DK43_01905: bacteriocin [K20459]
DK43_07655: peptide ABC transporter permease [K19084]
DK43_07690: ABC transporter permease [K19084]
DK43_07660: bacteriocin ABC transporter ATP-binding protein [K19083]
DK43_07695: bacteriocin ABC transporter ATP-binding protein [K19083]
DK43_07180: cell division protein FtsX [K09811]
DK43_07185: cell division protein FtsE [K09812]
DK43_04125: multidrug ABC transporter [K14698; EC 7.-.-.-]
DK43_04460: multidrug ABC transporter permease [K14698; EC 7.-.-.-]
DK43_04130: multidrug ABC transporter [K14699; EC 7.-.-.-]
DK43_04465: multidrug ABC transporter ATP-binding protein [K14699; EC 7.-.-.-]
DK43_05770: multidrug ABC transporter ATP-binding protein [K18889]
DK43_05765: multidrug ABC transporter ATP-binding protein [K18890]
DK43_06000: ABC transporter ATP-binding protein [K18216]
DK43_05995: ABC transporter ATP-binding protein [K18217]
DK43_02255: multidrug ABC transporter ATP-binding protein [K18887]
DK43_06240: multidrug ABC transporter ATP-binding protein [K18887]
DK43_06950: multidrug ABC transporter ATP-binding protein [K18887]
DK43_02260: ABC transporter [K18888]
DK43_06235: sugar ABC transporter ATP-binding protein [K18888]
DK43_06945: multidrug ABC transporter ATPase [K18888]
DK43_07415: peptide ABC transporter ATP-binding protein [K20344]
